EMBL GEMs Agromyces cerinus subsp cerinus DSM 8595: Transport, Outer Membrane
Organism: Agromyces cerinus subsp cerinus DSM 8595
8 reactions and 1 gene.
The model file names no subsystems; reactions are grouped by the subsystem or pathway that their identifiers have in BiGG, VMH, KEGG or MetaCyc, so a group may be only a fragment of its pathway.

1. 3-methylbutanoic acid transport via diffusion (extracellular to periplasm)
   3-Methylbutanoic acid [extracellular space] <=> 3-Methylbutanoic acid [periplasm]

2. Adenosine transport via diffusion (extracellular to periplasm)
   Adenosine [extracellular space] <=> Adenosine [periplasm]

3. Deoxyadenosine transport via diffusion (extracellular to periplasm)
   Deoxyadenosine [extracellular space] <=> Deoxyadenosine [periplasm]

4. Deoxycytidine transport via diffusion (extracellular to periplasm)
   Deoxycytidine [extracellular space] <=> Deoxycytidine [periplasm]

5. 4-hydroxyphenylacetate transport via diffusion (extracellular to periplasm)
   4-Hydroxyphenylacetate [extracellular space] <=> 4-Hydroxyphenylacetate [periplasm]
   Genes: WP_074258473.1

6. Isobutyrate transport via diffusion (extracellular to periplasm)
   Isobutyrate [extracellular space] <=> Isobutyrate [periplasm]

7. Protoheme transport irreversible out via diffusion (periplasm to extracellular)
   Protoheme [periplasm] => Protoheme [extracellular space]

8. Salmochelin S4 Fe III transport via ton system extracellular
   H+ [periplasm] + Salmochelin-S4-Fe-III [extracellular space] => H+ [cytosol] + Salmochelin-S4-Fe-III [periplasm]